# Predicted complex CDC37L1-CTDSPL2-STK35
Organism: Homo sapiens
Complex Portal accession: CPX-22543

Components:
1. CTDSPL2 (CTD small phosphatase-like protein 2, UniProt Q05D32)
2. CDC37L1 (Hsp90 co-chaperone Cdc37-like 1, UniProt Q7L3B6)
3. STK35 (Serine/threonine-protein kinase 35, UniProt Q8TDR2)

hu.MAP: huMAP3_03822.1
Evidence: machine learning method evidence used in automatic assertion (ECO:0008004)